A KEGG organism pathway
Organism: Buttiauxella selenatireducens (Prokaryotes > Bacteria > Enterobacteria > Buttiauxella)
Derived from the reference map by orthology, which does not show that the pathway is active here.
Only part of this genome's gene assignments is listed here.

## Reactions
- Chorismate <=> Isochorismate (R01717, EC 5.4.4.2). Catalysed by menaquinone-specific isochorismate synthase: menF (RHD99_17500).
- (2S,3S)-2,3-Dihydro-2,3-dihydroxybenzoate => 2,3-Dihydroxybenzoate. (2S,3S)-2,3-Dihydro-2,3-dihydroxybenzoate + NAD+ <=> 2,3-Dihydroxybenzoate + NADH + H+ (R01505, EC 1.3.1.28). Catalysed by 2,3-dihydro-2,3-dihydroxybenzoate dehydrogenase: dhbA (RHD99_18405).
- 2,3-Dihydroxybenzoate => Enterochelin. 6 ATP + 3 2,3-Dihydroxybenzoate + 3 L-Serine <=> Enterochelin + 6 AMP + 6 Diphosphate (R07644, EC 6.3.2.14). Catalysed by enterobactin synthetase component D / holo-[acyl-carrier protein] synthase: entD (RHD99_18480); L-serine---[L-seryl-carrier protein] ligase: RHD99_18460.

## Other genes on the map
- entH (RHD99_18400): proofreading thioesterase EntH [K24147]

Name of this pathway: Biosynthesis of siderophore group nonribosomal peptides - Buttiauxella selenatireducens
KEGG pathway bsel01053
Class: Metabolism > Metabolism of terpenoids and polyketides
